Tyrosine metabolism - Mesorhizobium erdmanii
KEGG pathway merd00350
Organism: Mesorhizobium erdmanii (Prokaryotes > Bacteria > Alphaproteobacteria > Mesorhizobium)
Projected from a reference pathway through KEGG orthologs, so not all of it need apply to this organism.
Class: Metabolism > Amino acid metabolism

Tyrosine degradation, tyrosine => homogentisate (module M00044, partly present):
(1) L-Tyrosine <=> 3-(4-Hydroxyphenyl)pyruvate. L-Tyrosine + 2-Oxoglutarate <=> 3-(4-Hydroxyphenyl)pyruvate + L-Glutamate (R00734, EC 2.6.1.1, 2.6.1.9). Catalysed by aspartate aminotransferase: EB233_30945, EB233_10325, EB233_12160; aspartate aminotransferase: EB233_20020; histidinol-phosphate aminotransferase: EB233_24155, EB233_26805, EB233_26970, hisC (EB233_31460), EB233_07905.
(2) 3-(4-Hydroxyphenyl)pyruvate => Homogentisate. 3-(4-Hydroxyphenyl)pyruvate + Oxygen <=> Homogentisate + CO2 (R02521, EC 1.13.11.27). Catalysed by 4-hydroxyphenylpyruvate dioxygenase: hppD (EB233_22635).
(3) Homogentisate => 4-Maleylacetoacetate. Homogentisate + Oxygen <=> 4-Maleylacetoacetate (R02519, EC 1.13.11.5). Catalysed by homogentisate 1,2-dioxygenase: EB233_22660.
(4) 4-Maleylacetoacetate <=> 4-Fumarylacetoacetate (R03181, EC 5.2.1.2). Catalysed by maleylacetoacetate isomerase: maiA (EB233_17740).
(5) 4-Fumarylacetoacetate => Acetoacetate + Fumarate. Acetoacetate + Fumarate <=> 4-Fumarylacetoacetate + H2O (R01364, EC 3.7.1.2). Catalysed by fumarylacetoacetate (FAA) hydrolase: EB233_22650.

Further reactions:
5-Carboxymethyl-2-hydroxymuconate <=> 5-Carboxy-2-oxohept-3-enedioate (R04379, EC 5.3.3.10). Catalysed by 5-carboxymethyl-2-hydroxymuconate isomerase: EB233_03520.
3,4-Dihydroxy-L-phenylalanine => Dopamine. 3,4-Dihydroxy-L-phenylalanine <=> Dopamine + CO2 (R02080, EC 4.1.1.28). Catalysed by aromatic-L-amino-acid/L-tryptophan decarboxylase: EB233_19095, EB233_03790, EB233_14525.
L-Tyrosine => Tyramine. L-Tyrosine <=> Tyramine + CO2 (R00736, EC 4.1.1.28). Catalysed by aromatic-L-amino-acid/L-tryptophan decarboxylase: EB233_19095, EB233_03790, EB233_14525.
Tyramine => 4-Hydroxyphenylacetaldehyde. Tyramine + H2O + Oxygen <=> 4-Hydroxyphenylacetaldehyde + Ammonia + Hydrogen peroxide (R02382, EC 1.4.3.4). Catalysed by monoamine oxidase: EB233_07425.
3-Fumarylpyruvate => Pyruvate + Fumarate. 3-Fumarylpyruvate + H2O <=> Fumarate + Pyruvate (R01085, EC 3.7.1.20). Catalysed by fumarylpyruvate hydrolase: EB233_17745.
2,4-Dihydroxyhept-2-enedioate => Succinate semialdehyde. Succinate semialdehyde + Pyruvate <=> 2,4-Dihydroxyhept-2-enedioate (R01647, EC 4.1.2.52). Catalysed by 4-hydroxy-2-oxoheptanedioate aldolase: EB233_21350, EB233_26690, EB233_00665.
Succinate semialdehyde => Succinate. Succinate semialdehyde + NAD+ + H2O <=> Succinate + NADH + H+ (R00713, EC 1.2.1.16). Catalysed by succinate-semialdehyde dehydrogenase / glutarate-semialdehyde dehydrogenase: EB233_26730, EB233_27430, EB233_29935, EB233_30045, EB233_13045, EB233_17605.
Succinate semialdehyde => Succinate. Succinate semialdehyde + NADP+ + H2O <=> Succinate + NADPH + H+ (R00714, EC 1.2.1.16, 1.2.1.79). Catalysed by succinate-semialdehyde dehydrogenase / glutarate-semialdehyde dehydrogenase: EB233_26730, EB233_27430, EB233_29935, EB233_30045, EB233_13045, EB233_17605.
Dopamine => 3,4-Dihydroxyphenylacetaldehyde. Dopamine + H2O + Oxygen <=> 3,4-Dihydroxyphenylacetaldehyde + Ammonia + Hydrogen peroxide (R04300, EC 1.4.3.4). Catalysed by monoamine oxidase: EB233_07425.
3-Methoxytyramine => 3-Methoxy-4-hydroxyphenylacetaldehyde. 3-Methoxytyramine + H2O + Oxygen <=> 3-Methoxy-4-hydroxyphenylacetaldehyde + Hydrogen peroxide + Ammonia (R04890, EC 1.4.3.4). Catalysed by monoamine oxidase: EB233_07425.
L-Noradrenaline => 3,4-Dihydroxymandelaldehyde. L-Noradrenaline + H2O + Oxygen <=> 3,4-Dihydroxymandelaldehyde + Ammonia + Hydrogen peroxide (R02532, EC 1.4.3.4). Catalysed by monoamine oxidase: EB233_07425.
L-Normetanephrine => 3-Methoxy-4-hydroxyphenylglycolaldehyde. L-Normetanephrine + H2O + Oxygen <=> 3-Methoxy-4-hydroxyphenylglycolaldehyde + Ammonia + Hydrogen peroxide (R04893, EC 1.4.3.4). Catalysed by monoamine oxidase: EB233_07425.
L-Adrenaline => 3,4-Dihydroxymandelaldehyde. L-Adrenaline + H2O + Oxygen <=> 3,4-Dihydroxymandelaldehyde + Methylamine + Hydrogen peroxide (R02919, EC 1.4.3.4). Catalysed by monoamine oxidase: EB233_07425.
L-Metanephrine => 3-Methoxy-4-hydroxyphenylglycolaldehyde. L-Metanephrine + H2O + Oxygen <=> 3-Methoxy-4-hydroxyphenylglycolaldehyde + Hydrogen peroxide + Methylamine (R04894, EC 1.4.3.4). Catalysed by monoamine oxidase: EB233_07425.
3,4-Dihydroxyphenylethyleneglycol <=> 3,4-Dihydroxymandelaldehyde. 3,4-Dihydroxyphenylethyleneglycol + NAD+ <=> 3,4-Dihydroxymandelaldehyde + NADH + H+ (R04880, EC 1.1.1.1). Catalysed by alcohol dehydrogenase: EB233_17725; S-(hydroxymethyl)glutathione dehydrogenase / alcohol dehydrogenase: EB233_18460; alcohol dehydrogenase, propanol-preferring: EB233_08710.
